Type II secretion/Type IV pili in Apilactobacillus kunkeei DSMZ 12361

Genome GCF_019575995.1 (Bacilli); 3 of 27 orthologous groups present.

- GspE, Type II secretion system/type IV pilus assembly ATPase GspE/PulE/PilB (COG2804): K2W83_RS02805 (WP_054449866.1, 302 aa)
- GspF, Type II secretion system/type IV pilus membrane platform protein GspF/PulF/PilC (COG1459): K2W83_RS02810 (WP_054449867.1, 323 aa)
- GspO, Type II secretion system/type IV prepilin peptidase GspO/PulO/PilD (COG2165): K2W83_RS02825 (WP_054449869.1, 140 aa)
Not found in this genome: EpsS (COG6003), FimT (COG4970), GspC (COG3031), GspD (COG1450), GspL (COG4972), GspM (COG3166), GspN (COG6001), GspO (COG1989), GspS (COG6002), ComE (COG4796), PulJ (COG4795), PilO (COG3167), FimV (COG3170), PilA (COG4969), PilE (COG4968), PilF (COG3063), PilJ (COG6004), PilT (COG2805), PilV (COG4967), PilW (COG4966), PilX (COG4726), PilY1 (COG3419), PilX2 (COG6006), PilY2 (COG6005)
